Organism: Miscanthus sinensis
Source: MapMan bin assignment (PLAZA 5.0)

Metal cation transporter (21):
Misin01G124400, Misin02G481300, Misin02G073800, Misin19G198900, Misin18G209200, Misin06G384000, Misin05G133500, Misin10G048900, Misin01G292900, Misin07G255900, Misin06G338300, Misin12G138200, Misin12G083300, Misin11G079400, Misin05G366100, Misin05G378400, Misin01G080700, Misin02G281500, Misin01G489800, Misin02G124300, Misin13G172200

Metal cation transporter (6):
MisinT060500, Misin05G186800, MisinT456500, Misin07G182600, Misin05G224500, Misin06G189700

MapMan bin: Solute transport > channels > CorA family
Identifier: 24.3.3
Parent bin: Solute transport > channels
Child terms with annotated genes: Solute transport > channels > CorA family > metal cation transporter (MRS/MGT) (21); Solute transport > channels > CorA family > metal cation transporter (CorA) (6)
